Butanoate metabolism in Castellaniella defragrans 65Phen
Subsystem of EMBL GEMs Castellaniella defragrans 65Phen, a genome-scale metabolic model of Castellaniella defragrans 65Phen. It holds 6 reactions and 4 genes.
The model file names no subsystems; reactions are grouped by the subsystem or pathway that their identifiers have in BiGG, VMH, KEGG or MetaCyc, so a group may be only a fragment of its pathway.

1. 4-hydroxybutanoyl-CoA dehydratase
   4-Hydroxybutanoyl-CoA => H2O + Vinylacetyl-CoA  (cytosol)

2. Acetoin dehydrogenase, EC 1.1.1.303
   NAD+ + R Acetoin => H+ + NADH + Diacetyl  (cytosol)
   Genes: WP_043679291.1

3. Acetoin dehydrogenase
   NADP+ + R Acetoin => H+ + NADPH + Diacetyl  (cytosol)
   Genes: WP_043679291.1

4. Butyrate kinase, EC 2.7.2.7
   ATP + Butyrate (n-C4:0) => ADP + Butanoyl phosphate  (cytosol)

5. Phosphate butyryltransferase, EC 2.3.1.19
   Butanoyl-CoA + Phosphate <=> CoA + Butanoyl phosphate  (cytosol)
   Genes: WP_043683522.1

6. HCO3 equilibration reaction, EC 4.2.1.1
   CO2 + H2O <=> H+ + Bicarbonate  (cytosol)
   Genes: WP_043680261.1 or WP_043681584.1 (can also be spontaneous)

Genes: WP_043679291.1, WP_043680261.1, WP_043681584.1, WP_043683522.1